Organism: Duganella aquatilis. Proteins placed by automatic annotation (unreviewed entries).

Sub-pathway: xanthine from guanine
Step 1 of 1: guanine deaminase (EC 3.5.4.3). Genes: guaD (GJ698_04935, A0A844D907)
  guanine + H2O + H(+) = xanthine + NH4(+) [RHEA:14665]

Pathway: guanine degradation (purine metabolism) in Duganella aquatilis.
